Biotin biosynthesis in Flavihumibacter petaseus NBRC 106054

Class: Cofactor biosynthesis. Proteins placed by automatic annotation (unreviewed entries).

Sub-pathway: 7,8-diaminononanoate from 8-amino-7-oxononanoate (SAM route)
Step 1 of 1: adenosylmethionine--8-amino-7-oxononanoate transaminase (EC 2.6.1.62). Genes: bioA (FPE01S_02_07490, A0A0E9N1J0)
  (8S)-8-amino-7-oxononanoate + S-adenosyl-L-methionine = S-adenosyl-4-methylsulfanyl-2-oxobutanoate + (7R,8S)-7,8-diammoniononanoate [RHEA:16861]

Sub-pathway: biotin from 7,8-diaminononanoate
Step 1 of 2: dethiobiotin synthase (EC 6.3.3.3). Genes: bioD (FPE01S_03_06140, A0A0E9N4H9)
  (7R,8S)-7,8-diammoniononanoate + CO2 + ATP = (4R,5S)-dethiobiotin + ADP + phosphate + 3 H(+) [RHEA:15805]
Step 2 of 2: biotin synthase (EC 2.8.1.6). Genes: bioB (FPE01S_02_05230, A0A0E9N0Y2)
  (4R,5S)-dethiobiotin + (sulfur carrier)-SH + 2 reduced [2Fe-2S]-[ferredoxin] + 2 S-adenosyl-L-methionine = (sulfur carrier)-H + biotin + 2 5'-deoxyadenosine + 2 L-methionine + 2 oxidized [2Fe-2S]-[ferredoxin] [RHEA:22060]
